MapMan bin: Solute transport > channels > fluoride anion export channel (FEX)
Species: Oryza sativa Japonica Group
Database: MapMan bin assignment (MapMan store resource 541)
Identifier: 24.3.16
Parent bin: Solute transport > channels

Genes assigned to this bin (1):
- LOC4349429 (fluoride export protein 1)
